# Carbohydrate metabolism > starch metabolism > biosynthesis > starch branching enzyme

Organism: Lactuca sativa
Source: MapMan bin assignment (PLAZA 5.0)

Genes assigned to this bin (4):
- Lsat_1_v5_gn_1_85381
- Lsat_1_v5_gn_2_24180
- Lsat_1_v5_gn_8_26220
- Lsat_1_v5_gn_9_92360

Identifier: 3.2.2.5
Parent bin: Carbohydrate metabolism > starch metabolism > biosynthesis
